Quorum sensing - Anoxybacterium hadale
KEGG pathway ahad02024
Organism: Anoxybacterium hadale (Prokaryotes > Bacteria > Clostridia > Anoxybacterium)
Derived from the reference map by orthology, which does not show that the pathway is active here.
Only part of this genome's gene assignments is listed here.
Class: Cellular Processes > Cellular community - prokaryotes

[Genes]
trpE (FRZ06_06840): anthranilate synthase component I [K01657; EC 4.1.3.27]
FRZ06_10385: long-chain fatty acid--CoA ligase [K01897; EC 6.2.1.3]
FRZ06_14285: long-chain fatty acid--CoA ligase [K01897; EC 6.2.1.3]
FRZ06_03260: ABC transporter substrate-binding protein [K01999]
FRZ06_01155: ABC transporter permease subunit [K02054]
secA (FRZ06_14480): preprotein translocase subunit SecA [K03070; EC 7.4.2.8]
secE (FRZ06_19985): preprotein translocase subunit SecE [K03073]
secG (FRZ06_03250): preprotein translocase subunit SecG [K03075]
secY (FRZ06_20175): preprotein translocase subunit SecY [K03076]
ftsY (FRZ06_08600): fused signal recognition particle receptor [K03110]
yajC (FRZ06_04765): preprotein translocase subunit YajC [K03210]
spo0A (FRZ06_05105): two-component system, response regulator, stage 0 sporulation protein A [K07699]
FRZ06_08375: accessory regulator AgrB [K07813]
lsrF (FRZ06_01635): 3-hydroxy-5-phosphonooxypentane-2,4-dione thiolase [K08321; EC 2.3.1.245]
FRZ06_01625: ABC transporter permease [K10557]
lsrK (FRZ06_01605): autoinducer-2 kinase [K11216; EC 2.7.1.189]
ribD (FRZ06_19180): diaminohydroxyphosphoribosylaminopyrimidine deaminase / 5-amino-6-(5-phosphoribosylamino)uracil reductase [K11752; EC 3.5.4.26, 1.1.1.193]
secF (FRZ06_04800): SecD/SecF fusion protein [K12257]
